MapMan bin: DNA damage response > nucleotide excision repair (NER) > multi-functional TFIIh complex > core module > subunit SSL2/XPB
Species: Glycine max
Database: MapMan bin assignment (PLAZA 5.0)
Identifier: 14.6.3.2.3
Parent bin: DNA damage response > nucleotide excision repair (NER) > multi-functional TFIIh complex > core module

Genes assigned to this bin (2):
- LOC100789550 (general transcription and DNA repair factor IIH helicase subunit XPB1)
- LOC100818501 (general transcription and DNA repair factor IIH helicase subunit XPB1)
